A KEGG organism pathway
Organism: Anastrepha ludens (Mexican fruit fly) (Eukaryotes > Animals > Insects > Diptera)
Projected from a reference pathway through KEGG orthologs, so not all of it need apply to this organism.

[Genes]
- 128863601: collagen alpha-2(XI) chain-like [K19721]
- 128866050: cartilage oligomeric matrix protein-like isoform X1 [K04659]
- 128861337: fibrillin-2 isoform X1 [K06825]
- Col4a1 (128862793): collagen alpha-1(IV) chain [K06237]
- vkg (128865404): collagen alpha-5(IV) chain [K06237]
- 128866916: nidogen [K06826]
- wb (128863533): laminin subunit alpha-2 [K05637]
- 128857057: integrin beta-PS-like [K05719]
- mys (128857060): integrin beta-PS isoform X1 [K05719]
- rhea (128861552): talin-1 isoform X1 [K06271]
- Vinc (128859122): vinculin [K05700]
- 128854910: actin-3, muscle-specific [K05692]
- 128856877: actin-5, muscle-specific [K05692]
- 128857310: actin, cytoplasmic A3a [K05692]
- 128862125: actin, indirect flight muscle [K05692]
- 128868764: actin-2, muscle-specific [K05692]
- Dg (128868419): uncharacterized protein LOC128868419 isoform X1 [K06265]
- Scgalpha (128864195): epsilon-sarcoglycan isoform X1 [K27061]
- Scgbeta (128865276): beta-sarcoglycan [K12566]
- 128857048: delta-sarcoglycan [K12563]
- Syn1 (128860727): beta-1-syntrophin [K24064]
- Atpalpha (128855097): sodium/potassium-transporting ATPase subunit alpha isoform X1 [K01539; EC 7.2.2.13]
- 128856997: sodium/potassium-transporting ATPase subunit beta-1-like [K01540]
- nrv2 (128862801): sodium/potassium-transporting ATPase subunit beta-2 isoform X1 [K01540]
- nrv3 (128863950): sodium/potassium-transporting ATPase subunit beta-2 [K01540]
- 128864999: sodium/potassium-transporting ATPase subunit beta-1 [K01540]
- alpha-Spec (128861454): spectrin alpha chain isoform X1 [K06114]
- beta-Spec (128858129): spectrin beta chain isoform X1 [K06115]
- kst (128861185): spectrin beta chain, non-erythrocytic 5 isoform X1 [K06115]
- Mlp60A (128866282): muscle LIM protein Mlp84B isoform X1 [K09377]
- Mhc (128863236): myosin heavy chain, muscle isoform X1 [K17751]
- zip (128868050): myosin heavy chain, non-muscle isoform X1 [K10352]
- TpnT (128858372): troponin T, skeletal muscle isoform X1 [K12046]
- Tm2 (128871737): tropomyosin-2 isoform X1 [K10374]
- MnM (128859647): muscle M-line assembly protein unc-89 [K12567; EC 2.7.11.1]
- cpa (128867557): F-actin-capping protein subunit alpha [K10364]
- cpb (128863796): F-actin-capping protein subunit beta [K10365]
- 128871991: tropomodulin-like isoform X1 [K10370]
- Frl (128860834): formin-like protein isoform X1 [K23957]
- form3 (128859589): formin-J [K23958]
- DAAM (128858813): disheveled-associated activator of morphogenesis 1 isoform X1 [K04512]
- capu (128865155): protein cappuccino isoform X1 [K02184]
- Eno (128865131): enolase [K01689; EC 4.2.1.11]
- 128869480: ankyrin-3 isoform X1 [K09255]
- 128857347: AMP deaminase 2 isoform X1 [K01490; EC 3.5.4.6]
- Tmem43 (128862116): transmembrane protein 43 homolog [K27488]
- LBR (128868898): lamin-B receptor [K19532; EC 1.3.1.70]
- 128864567: lamin Dm0 [K07611]
- 128868650: lamin-C [K07611]

This pathway is Cytoskeleton in muscle cells - Anastrepha ludens (Mexican fruit fly).
KEGG pathway alud04820
Class: Cellular Processes > Cell motility
